S-adenosylmethioninamine biosynthesis in Xanthomonas graminis pv. arrhenatheri LMG 727

Class: Amine and polyamine biosynthesis. Proteins placed by automatic annotation (unreviewed entries).

Sub-pathway: S-adenosylmethioninamine from S-adenosyl-L-methionine
Step 1 of 1: adenosylmethionine decarboxylase (EC 4.1.1.50). Genes: speD (XTALMG727_3686, A0A0K3A2M6)
  S-adenosyl-L-methionine + H(+) = S-adenosyl 3-(methylsulfanyl)propylamine + CO2 [RHEA:15981]
